Tetrahydrofolate interconversion in Burkholderia thailandensis E264

Class: One-carbon metabolism. Proteins placed by automatic annotation (unreviewed entries).

Member: methylenetetrahydrofolate reductase (NADH) (EC 1.5.1.54); methylenetetrahydrofolate reductase [NAD(P)H] (EC 1.5.1.20). Genes: metF (BTH_I3163, Q2STU2)
  (6S)-5-methyl-5,6,7,8-tetrahydrofolate + NAD(+) = (6R)-5,10-methylene-5,6,7,8-tetrahydrofolate + NADH + H(+) [RHEA:19821]
